Protein homeostasis > protein quality control > ER Quality Control (ERQC) machinery > calnexin/calreticulin chaperone system > alpha-1,2 exomannosidase (MNL)
Sorghum bicolor, MapMan bin assignment (PLAZA 5.0)

Identifier: 19.1.1.1.4
Parent bin: Protein homeostasis > protein quality control > ER Quality Control (ERQC) machinery > calnexin/calreticulin chaperone system

Genes assigned to this bin (2):
- LOC8072143 (alpha-mannosidase I MNS4)
- LOC8075728 (alpha-mannosidase I MNS5)
